phaeogem Chrysoparadoxa australica: D-myo-inositol (1,3,4)-trisphosphate biosynthesis
Organism: Chrysoparadoxa australica
3 reactions and 13 genes.

1. inositol-1,4,5-trisphosphate 3-kinase (2.7.1.127-RXN)
   D-myo-inositol (1,4,5)-trisphosphate + ATP → H+ + D-myo-inositol (1,3,4,5)-tetrakisphosphate + ADP  (cytosol)
   Genes: C_australica_Contig_358_2_1 and C_australica_Contig_8_3_4

2. D-myo-Inositol 1,3,4,5-tetrakisphosphate 3-phosphohydrolase (3.1.3.62-RXN)
   D-myo-inositol (1,3,4,5)-tetrakisphosphate + H2O → D-myo-inositol (1,4,5)-trisphosphate + phosphate  (cytosol)
   Genes: (C_australica_Contig_1523_1_1) or (C_australica_Contig_416_12_1) or (C_australica_Contig_1089_2_1) or (C_australica_Contig_361_6_2)

3. inositol-1,3,4,5-tetrakisphosphate 5-phosphatase (RXN-8730)
   D-myo-inositol (1,3,4,5)-tetrakisphosphate + H2O → D-myo-inositol (1,3,4)-trisphosphate + phosphate  (cytosol)
   Genes: (C_australica_Contig_1230_2_2) or (C_australica_Contig_205_3_1) or (C_australica_Contig_205_4_1) or (C_australica_Contig_1822_1_14) or (C_australica_Contig_2116_1_4) or (C_australica_Contig_205_2_1) or (C_australica_Contig_220_16_1)